MapMan bin: Vesicle trafficking > post-Golgi trafficking > target membrane fusion > regulation > regulatory protein (VPS45)
Species: Daucus carota
Database: MapMan bin assignment (PLAZA 5.0)
Identifier: 22.3.5.2.1
Parent bin: Vesicle trafficking > post-Golgi trafficking > target membrane fusion > regulation

Genes assigned to this bin (1):
- DCAR_023123
